# Biosynthesis of various siderophores - Pseudomonas pergaminensis
KEGG pathway ppeg00975
Organism: Pseudomonas pergaminensis (Prokaryotes > Bacteria > other Gammaproteobacteria > Pseudomonas)
Projected from a reference pathway through KEGG orthologs, so not all of it need apply to this organism.
Only part of this genome's gene assignments is listed here.
Class: Metabolism > Biosynthesis of other secondary metabolites

[Reactions]
- Links L-Aspartate 4-semialdehyde and L-2,4-Diaminobutanoate. L-Glutamate + L-Aspartate 4-semialdehyde <=> 2-Oxoglutarate + L-2,4-Diaminobutanoate (R06977, EC 2.6.1.76). Catalysed by diaminobutyrate-2-oxoglutarate transaminase: KUA23_21335.
